Menaquinone biosynthesis in Microbacterium pseudoresistens

Class: Quinol/quinone metabolism. Proteins placed by automatic annotation (unreviewed entries).

Sub-pathway: menaquinol from 1,4-dihydroxy-2-naphthoate
Step 1 of 2: 1,4-dihydroxy-2-naphthoate polyprenyltransferase (EC 2.5.1.74). Genes: menA (BKA02_000693, A0A7Y9ETG0)
  an all-trans-polyprenyl diphosphate + 1,4-dihydroxy-2-naphthoate + H(+) = a 2-demethylmenaquinol + CO2 + diphosphate [RHEA:26478]
Step 2 of 2: demethylmenaquinone methyltransferase (EC 2.1.1.163). Genes: menG (BKA02_001552, A0A7Y9EV29)
  a 2-demethylmenaquinol + S-adenosyl-L-methionine = a menaquinol + S-adenosyl-L-homocysteine + H(+) [RHEA:42640]

Not placed at a step:
Member: o-succinylbenzoate synthase (EC 4.2.1.113). Genes: menC (BKA02_000558, A0A7Y9ET63)
  (1R,6R)-6-hydroxy-2-succinyl-cyclohexa-2,4-diene-1-carboxylate = 2-succinylbenzoate + H2O [RHEA:10196]
Member: 2-succinyl-5-enolpyruvyl-6-hydroxy-3-cyclohexene-1-carboxylic-acid synthase (EC 2.2.1.9). Genes: menD (BKA02_000686, A0A7Y9JM45)
  isochorismate + 2-oxoglutarate + H(+) = 5-enolpyruvoyl-6-hydroxy-2-succinyl-cyclohex-3-ene-1-carboxylate + CO2 [RHEA:25593]
Member: 1,4-dihydroxy-2-naphthoyl-CoA synthase (EC 4.1.3.36). Genes: menB (BKA02_000555, A0A7Y9JLM9)
  2-succinylbenzoyl-CoA + H(+) = 1,4-dihydroxy-2-naphthoyl-CoA + H2O [RHEA:26562]
